Reactions with no subsystem in Bacillus halmapalus DSM 8723
Subsystem of EMBL GEMs Bacillus halmapalus DSM 8723, a genome-scale metabolic model of Bacillus halmapalus DSM 8723. It holds 19 reactions and 18 genes.

reaction | equation | compartment | EC | gene rule | PMID
ALCD3: Alcohol dehydrogenase (propanol) | Nicotinamide adenine dinucleotide + 1-Propanol <=> H+ + Nicotinamide adenine dinucleotide - reduced + Propanal | cytosol | 1.1.1.202 | WP_078379911.1 | -
ECOAH5_2: 3 hydroxyacyl CoA dehydratase  3 hydroxydodecanoyl CoA | (S)-3-Hydroxydodecanoyl-CoA <=> H2O + Trans Dodec 2 enoyl CoA | cytosol | - | WP_078379475.1 or WP_078381519.1 | -
FLDO: NAD(P)H-flavin oxidoreductase | Reduced FMN + Nicotinamide adenine dinucleotide phosphate => FMN + H+ + Nicotinamide adenine dinucleotide phosphate - reduced | cytosol | 1.5.1.39 | WP_078381678.1 | -
FRNDPR2r_1: Ferredoxin : nadp reductase | H+ + Nicotinamide adenine dinucleotide - reduced + 2 Nicotinamide adenine dinucleotide phosphate + Ferredoxin (reduced form 4:2) => Nicotinamide adenine dinucleotide + 2 Nicotinamide adenine dinucleotide phosphate - reduced + Ferredoxin (oxidized form 4:2) | cytosol | - | WP_078382665.1 | -
GTHPe_1: Glutathione peroxidase | Oxidized glutathione + 2 H2O <=> 2 Reduced glutathione + Hydrogen peroxide | extracellular space | - | WP_078380269.1 | -
HACD1_2: 3 hydroxyacyl CoA dehydrogenase  acetoacetyl CoA | Acetoacetyl-CoA + H+ + Nicotinamide adenine dinucleotide - reduced <=> Nicotinamide adenine dinucleotide + S 3 Hydroxybutyryl CoA | cytosol | - | WP_078378587.1 or WP_078379074.1 | -
ECOAH1_2: 3 hydroxyacyl CoA dehydratase  3 hydroxybutanoyl CoA | S 3 Hydroxybutyryl CoA <=> Crotonoyl-CoA + H2O | cytosol | - | WP_078379475.1 or WP_078381519.1 | -
ICH: IMP cyclohydrolase | 5-Formamido-1-(5-phospho-D-ribosyl)imidazole-4-carboxamide => H2O + IMP | cytosol | 3.5.4.10 | WP_078382291.1 | -
MMSAD1_1: Methylmalonate semialdehyde dehydrogenase | Coenzyme A + Nicotinamide adenine dinucleotide + 2R 2 Methyl 3 oxopropanoate => CO2 + Nicotinamide adenine dinucleotide - reduced + Propanoyl-CoA | cytosol | - | WP_078378738.1 | -
OP4ENH3 | H2O + 2-Oxopent-4-enoate => 4-Hydroxy-2-oxopentanoate | cytosol | 4.2.1.80 | WP_078379894.1 | -
HOPNTAL3 | 4-Hydroxy-2-oxopentanoate => Acetaldehyde + Pyruvate | cytosol | 4.1.3.39 | WP_078379896.1 | -
PGK_1: Phosphoglycerate kinase | 3-Phospho-D-glyceroyl phosphate + ADP <=> 3-Phospho-D-glycerate + ATP | cytosol | - | WP_078378973.1 | -
PGM_1: Phosphoglycerate mutase | 3-Phospho-D-glycerate <=> D-Glycerate 2-phosphate | cytosol | 5.4.2.12 | WP_078378976.1 | -
SCYSSL_1: SCYSSL | 2 Reduced glutathione + S-Sulfo-L-cysteine <=> L-Cysteine + Oxidized glutathione + H+ + Sulfite | cytosol | - | - | -
SHSL1_1: O succinylhomoserine lyase  L cysteine | L-Cysteine + O-Succinyl-L-homoserine => H+ + Succinate + L Cystathionine | cytosol | - | WP_078382424.1 | -
CYSTGL_1: Cystathionine g lyase | H2O + L Cystathionine => 2-Oxobutanoate + L-Cysteine + Ammonium | cytosol | - | WP_078379608.1 | -
Growth: Biomass reaction | 0.000215957 10-Formyltetrahydrofolate + 0.497466 L-Alanine + 0.000215957 S-Adenosyl-L-methionine + 0.286451 L-Arginine + 0.233442 L-Asparagine + 0.233442 L-Aspartate + 52.4155 ATP + 0.00504062 Calcium + 0.00504062 Chloride + 0.000557809 Coenzyme A + 9.68419e-05 Co2+ + 0.129292 CTP + 0.000686609 Cu2+ + 0.0886878 L-Cysteine + 0.0253397 DATP + 0.0261638 DCTP + 0.0261638 DGTP + 0.0253397 DTTP + 0.000215957 Flavin adenine dinucleotide oxidized + 0.00650293 Fe2+ + 0.00756142 Fe3+ + 0.254849 L-Glutamine + 0.254849 L-Glutamate + 0.59329 Glycine + 0.208303 GTP + 47.0666 H2O + 0.0917461 L-Histidine + 0.281354 L-Isoleucine + 0.189029 Potassium + 0.436303 L-Leucine + 0.332324 L-Lysine + 0.148832 L-Methionine + 0.00840103 Magnesium + 0.000215957 5,10-Methylenetetrahydrofolate + 0.000669178 Mn2+ + 9.68419e-05 Menaquinol 8 + 0.00177318 Nicotinamide adenine dinucleotide + 0.000432883 Nicotinamide adenine dinucleotide phosphate + 0.179414 L-Phenylalanine + 0.214074 L-Proline + 0.000215957 Pyridoxal 5'-phosphate + 0.000215957 Riboflavin + 0.208977 L-Serine + 0.004201 Sulfate + 0.000215957 5,6,7,8-Tetrahydrofolate + 0.000215957 Thiamine diphosphate + 0.245675 L-Threonine + 0.0550478 L-Tryptophan + 0.133541 L-Tyrosine + 0.0968419 Undecaprenyl-diphospho-N-acetylmuramoyl-(N-acetylglucosamine)-L-ala-D-glu-meso-2,6-diaminopimeloyl-D-ala-D-ala + 0.139553 UTP + 0.409798 L-Valine + 0.000330231 Zinc => 52.2462 ADP + 52.2462 H+ + 52.242 Phosphate + 0.749462 Diphosphate | cytosol | - | - | -
CYSTL_1: Cystathionine b lyase | H2O + L Cystathionine => L-Homocysteine + Ammonium + Pyruvate | cytosol | - | WP_078382425.1 | -
CYSTS_2: Cystathionine b synthase | L-Homocysteine + L-Serine => H2O + L Cystathionine | cytosol | - | WP_078379607.1 | -